RAB1A: predicted functional interactions
Reactome functional interaction network. Organism: Homo sapiens.

RAB1A has a predicted functional interaction (classifier score) with ARF1 (0.99), ARF3 (0.92), ARFGAP2 (0.89), ARL1 (0.89), ARL17A (0.93), ATG2A (0.89), CDC42 (0.89), COG3 (0.89), COG5 (0.89), COG8 (0.89), GABARAPL1 (0.89), HSPA8 (0.89), HSPA9 (0.90), MAP1LC3B (0.89), NSF (0.89), PLIN3 (0.89), RAB11A (0.94), RAB11B (0.97), RAB12 (0.93), RAB13 (0.89), RAB14 (0.92), RAB18 (0.94), RAB1B (0.97), RAB21 (0.92), RAB25 (0.96), RAB2B (0.94), RAB31 (0.95), RAB35 (0.96), RAB3A (0.89), RAB3B (0.97), RAB3C (0.90), RAB41 (0.92), RAB4A (0.92), RAB5A (0.96), RAB5B (0.94), RAB5C (0.97), RAB6A (0.98), RAB6B (0.99), RAB6C (0.94), RAB6D (0.95), RAB7A (0.96), RAB8A (0.94), RAB8B (0.93), RAB9A (0.92), RABIF (0.96), RB1CC1 (0.89), RHOA (0.92), RHOB (0.92), RHOF (0.92), RHOJ (0.92), RHOQ (0.92), RHOU (0.92), RIC1 (0.89), RIN3 (0.92), SCFD1 (0.94), SEC23B (0.93), STX12 (0.89), STX7 (0.89), TLR4 (0.93), TMED7 (0.91), TRAPPC2 (0.89), ULK1 (0.92), VPS52 (0.89), VPS53 (0.89), YIF1B (0.89), YIPF5 (0.93).